Organism: Pseudomonas deceptionensis. Proteins placed by automatic annotation (unreviewed entries).

Sub-pathway: L-serine from 3-phospho-D-glycerate
Step 1 of 3: phosphoglycerate dehydrogenase (EC 1.1.1.95); 2-oxoglutarate reductase (EC 1.1.1.399). Genes: SAMN04489800_0903 (A0A0J6GB58)
  (2R)-3-phosphoglycerate + NAD(+) = 3-phosphooxypyruvate + NADH + H(+) [RHEA:12641]
  (R)-2-hydroxyglutarate + NAD(+) = 2-oxoglutarate + NADH + H(+) [RHEA:49612]
Step 2 of 3: phosphoserine transaminase (EC 2.6.1.52). Genes: serC (SAMN04489800_2428, A0A1H5M631)
  O-phospho-L-serine + 2-oxoglutarate = 3-phosphooxypyruvate + L-glutamate [RHEA:14329]
  4-(phosphooxy)-L-threonine + 2-oxoglutarate = (R)-3-hydroxy-2-oxo-4-phosphooxybutanoate + L-glutamate [RHEA:16573]
Step 3 of 3: phosphoserine phosphatase (EC 3.1.3.3). Genes: SAMN04489800_0403 (A0A1H5HLG3)
  O-phospho-D-serine + H2O = D-serine + phosphate [RHEA:24873]
  O-phospho-L-serine + H2O = L-serine + phosphate [RHEA:21208]

Pathway: L-serine biosynthesis (amino-acid biosynthesis) in Pseudomonas deceptionensis.
